Pathway: Sulfur relay system - Novosphingobium capsulatum
KEGG pathway ncp04122
Organism: Novosphingobium capsulatum (Prokaryotes > Bacteria > Alphaproteobacteria > Novosphingobium)
Projected from a reference pathway through KEGG orthologs, so not all of it need apply to this organism.
Only part of this genome's gene assignments is listed here.
Class: Genetic Information Processing > Folding, sorting and degradation

[Genes]
  mnmA (U0041_01520): tRNA-uridine 2-sulfurtransferase [K00566; EC 2.8.1.13]
  sseA (U0041_07705): thiosulfate/3-mercaptopyruvate sulfurtransferase [K01011; EC 2.8.1.1, 2.8.1.2]
  moaC (U0041_13480): cyclic pyranopterin monophosphate synthase [K03637; EC 4.6.1.17]
  moaB (U0041_12655): molybdopterin adenylyltransferase [K03638; EC 2.7.7.75]
  moaA (U0041_05170): GTP 3',8-cyclase [K03639; EC 4.1.99.22]
